Organism: Streptomyces pactum. Proteins placed by automatic annotation (unreviewed entries).

Sub-pathway: XMP from IMP
Step 1 of 1: IMP dehydrogenase (EC 1.1.1.205). Genes: guaB (B1H29_14640, A0A1S6J8F3)
  IMP + NAD(+) + H2O = XMP + NADH + H(+) [RHEA:11708]

Pathway: XMP biosynthesis via de novo pathway (purine metabolism) in Streptomyces pactum.
